orange1.1g013222m.g targets
Citrus sinensis, PlantRegMap

Method: promoter scan with the factor's binding motif, no further support

Genes with the motif in their promoter (345):
orange1.1g000174m.g, orange1.1g000686m.g, orange1.1g000746m.g, orange1.1g001018m.g, orange1.1g001053m.g, orange1.1g001195m.g, orange1.1g001361m.g, orange1.1g001440m.g, orange1.1g001568m.g, orange1.1g001778m.g, orange1.1g001814m.g, orange1.1g001863m.g, orange1.1g002139m.g, orange1.1g002340m.g, orange1.1g003056m.g, orange1.1g003196m.g, orange1.1g003349m.g, orange1.1g003366m.g, orange1.1g003567m.g, orange1.1g003790m.g, orange1.1g004028m.g, orange1.1g004033m.g, orange1.1g004410m.g, orange1.1g004498m.g, orange1.1g004565m.g,
orange1.1g004855m.g, orange1.1g004985m.g, orange1.1g005243m.g, orange1.1g005277m.g, orange1.1g005316m.g, orange1.1g005374m.g, orange1.1g005380m.g, orange1.1g005419m.g, orange1.1g005553m.g, orange1.1g005704m.g, orange1.1g005756m.g, orange1.1g005843m.g, orange1.1g005965m.g, orange1.1g006103m.g, orange1.1g006377m.g, orange1.1g006399m.g, orange1.1g006446m.g, orange1.1g006692m.g, orange1.1g006702m.g, orange1.1g007128m.g, orange1.1g007285m.g, orange1.1g007357m.g, orange1.1g007543m.g, orange1.1g007890m.g, orange1.1g007975m.g,
orange1.1g008597m.g, orange1.1g008610m.g, orange1.1g008623m.g, orange1.1g008646m.g, orange1.1g008844m.g, orange1.1g009054m.g, orange1.1g009344m.g, orange1.1g009382m.g, orange1.1g009992m.g, orange1.1g010321m.g, orange1.1g010322m.g, orange1.1g010336m.g, orange1.1g010639m.g, orange1.1g010855m.g, orange1.1g011062m.g, orange1.1g012016m.g, orange1.1g012027m.g, orange1.1g012534m.g, orange1.1g012832m.g, orange1.1g012907m.g, orange1.1g013023m.g, orange1.1g013039m.g, orange1.1g013155m.g, orange1.1g013176m.g, orange1.1g013640m.g,
orange1.1g013684m.g, orange1.1g013845m.g, orange1.1g013990m.g, orange1.1g014310m.g, orange1.1g014607m.g, orange1.1g014622m.g, orange1.1g014734m.g, orange1.1g015162m.g, orange1.1g015164m.g, orange1.1g015268m.g, orange1.1g015616m.g, orange1.1g015745m.g, orange1.1g016095m.g, orange1.1g016333m.g, orange1.1g016353m.g, orange1.1g017119m.g, orange1.1g017631m.g, orange1.1g017634m.g, orange1.1g017736m.g, orange1.1g017793m.g, orange1.1g017911m.g, orange1.1g017959m.g, orange1.1g017992m.g, orange1.1g018346m.g, orange1.1g018407m.g,
orange1.1g018425m.g, orange1.1g018524m.g, orange1.1g018586m.g, orange1.1g018593m.g, orange1.1g018747m.g, orange1.1g018916m.g, orange1.1g019200m.g, orange1.1g019343m.g, orange1.1g019444m.g, orange1.1g019445m.g, orange1.1g019584m.g, orange1.1g019636m.g, orange1.1g019891m.g, orange1.1g019911m.g, orange1.1g019961m.g, orange1.1g020462m.g, orange1.1g020528m.g, orange1.1g021279m.g, orange1.1g021587m.g, orange1.1g021896m.g, orange1.1g023080m.g, orange1.1g023287m.g, orange1.1g023412m.g, orange1.1g023881m.g, orange1.1g024001m.g,
orange1.1g024763m.g, orange1.1g024891m.g, orange1.1g024982m.g, orange1.1g024983m.g, orange1.1g025027m.g, orange1.1g025193m.g, orange1.1g025214m.g, orange1.1g025243m.g, orange1.1g025532m.g, orange1.1g026040m.g, orange1.1g026183m.g, orange1.1g026240m.g, orange1.1g026383m.g, orange1.1g026416m.g, orange1.1g026482m.g, orange1.1g026645m.g, orange1.1g026845m.g, orange1.1g026868m.g, orange1.1g027061m.g, orange1.1g027304m.g, orange1.1g027307m.g, orange1.1g027375m.g, orange1.1g027395m.g, orange1.1g027481m.g, orange1.1g027486m.g,
orange1.1g027596m.g, orange1.1g027751m.g, orange1.1g027929m.g, orange1.1g027997m.g, orange1.1g028096m.g, orange1.1g028183m.g, orange1.1g028305m.g, orange1.1g028913m.g, orange1.1g029502m.g, orange1.1g029643m.g, orange1.1g030026m.g, orange1.1g030077m.g, orange1.1g030292m.g, orange1.1g030468m.g, orange1.1g030487m.g, orange1.1g030681m.g, orange1.1g030711m.g, orange1.1g030964m.g, orange1.1g031031m.g, orange1.1g031812m.g, orange1.1g031939m.g, orange1.1g032180m.g, orange1.1g032441m.g, orange1.1g033048m.g, orange1.1g033311m.g,
orange1.1g033324m.g, orange1.1g033342m.g, orange1.1g033356m.g, orange1.1g033497m.g, orange1.1g033521m.g, orange1.1g033700m.g, orange1.1g034102m.g, orange1.1g034258m.g, orange1.1g034281m.g, orange1.1g034376m.g, orange1.1g034425m.g, orange1.1g034546m.g, orange1.1g034647m.g, orange1.1g035257m.g, orange1.1g035319m.g, orange1.1g035461m.g, orange1.1g035522m.g, orange1.1g035627m.g, orange1.1g035695m.g, orange1.1g035739m.g, orange1.1g035767m.g, orange1.1g035860m.g, orange1.1g035929m.g, orange1.1g036207m.g, orange1.1g036369m.g,
orange1.1g036386m.g, orange1.1g036518m.g, orange1.1g036672m.g, orange1.1g036851m.g, orange1.1g036889m.g, orange1.1g037075m.g, orange1.1g037173m.g, orange1.1g037424m.g, orange1.1g037425m.g, orange1.1g037634m.g, orange1.1g037839m.g, orange1.1g037913m.g, orange1.1g038294m.g, orange1.1g038325m.g, orange1.1g038428m.g, orange1.1g038485m.g, orange1.1g038525m.g, orange1.1g038551m.g, orange1.1g038605m.g, orange1.1g038609m.g, orange1.1g038695m.g, orange1.1g038728m.g, orange1.1g038815m.g, orange1.1g038816m.g, orange1.1g038887m.g,
orange1.1g038902m.g, orange1.1g038938m.g, orange1.1g038951m.g, orange1.1g038958m.g, orange1.1g039118m.g, orange1.1g039263m.g, orange1.1g039586m.g, orange1.1g039602m.g, orange1.1g039647m.g, orange1.1g039858m.g, orange1.1g040051m.g, orange1.1g040073m.g, orange1.1g040134m.g, orange1.1g040200m.g, orange1.1g040203m.g, orange1.1g040206m.g, orange1.1g040245m.g, orange1.1g040258m.g, orange1.1g040498m.g, orange1.1g040592m.g, orange1.1g040622m.g, orange1.1g040823m.g, orange1.1g041006m.g, orange1.1g041058m.g, orange1.1g041224m.g,
orange1.1g041285m.g, orange1.1g041759m.g, orange1.1g041775m.g, orange1.1g041781m.g, orange1.1g041782m.g, orange1.1g041794m.g, orange1.1g041800m.g, orange1.1g041822m.g, orange1.1g041894m.g, orange1.1g041979m.g, orange1.1g041984m.g, orange1.1g041985m.g, orange1.1g042029m.g, orange1.1g042128m.g, orange1.1g042169m.g, orange1.1g042202m.g, orange1.1g042246m.g, orange1.1g042303m.g, orange1.1g042411m.g, orange1.1g042412m.g, orange1.1g042429m.g, orange1.1g042502m.g, orange1.1g042576m.g, orange1.1g042888m.g, orange1.1g042936m.g,
orange1.1g042966m.g, orange1.1g042985m.g, orange1.1g043027m.g, orange1.1g043067m.g, orange1.1g043102m.g, orange1.1g043217m.g, orange1.1g043323m.g, orange1.1g043362m.g, orange1.1g043501m.g, orange1.1g043524m.g, orange1.1g043773m.g, orange1.1g043833m.g, orange1.1g043883m.g, orange1.1g044018m.g, orange1.1g044053m.g, orange1.1g044254m.g, orange1.1g044272m.g, orange1.1g044311m.g, orange1.1g044484m.g, orange1.1g044521m.g, orange1.1g044523m.g, orange1.1g044890m.g, orange1.1g044964m.g, orange1.1g044976m.g, orange1.1g045072m.g,
orange1.1g045148m.g, orange1.1g045150m.g, orange1.1g045315m.g, orange1.1g045405m.g, orange1.1g045448m.g, orange1.1g045496m.g, orange1.1g045634m.g, orange1.1g045658m.g, orange1.1g045705m.g, orange1.1g045835m.g, orange1.1g045840m.g, orange1.1g046274m.g, orange1.1g046350m.g, orange1.1g046354m.g, orange1.1g046364m.g, orange1.1g046397m.g, orange1.1g046521m.g, orange1.1g046546m.g, orange1.1g046586m.g, orange1.1g046732m.g, orange1.1g046764m.g, orange1.1g046832m.g, orange1.1g046957m.g, orange1.1g047044m.g, orange1.1g047119m.g,
orange1.1g047194m.g, orange1.1g047356m.g, orange1.1g047375m.g, orange1.1g047475m.g, orange1.1g047512m.g, orange1.1g047556m.g, orange1.1g047627m.g, orange1.1g047659m.g, orange1.1g047704m.g, orange1.1g047748m.g, orange1.1g047930m.g, orange1.1g047974m.g, orange1.1g047991m.g, orange1.1g048062m.g, orange1.1g048349m.g, orange1.1g048362m.g, orange1.1g048602m.g, orange1.1g048640m.g, orange1.1g048786m.g, orange1.1g048822m.g
